Fatty acid metabolism in Anopheles darlingi

Class: Lipid metabolism. Proteins placed by automatic annotation (unreviewed entries).

Other members. Genes: ADAC008101 (W5J8I9)
